A KEGG organism pathway
Organism: Kutzneria buriramensis (Prokaryotes > Bacteria > Actinomycetota > Kutzneria)
The steps and any description are KEGG's general ones. This genome's genes are matched to them by orthology.
Only part of this genome's gene assignments is listed here.

## Reaction sequence 1 (genes listed for only part of it)
Step 1: Lycopene <=> gamma-Carotene (R05341, EC 5.5.1.19). Catalysed by lycopene beta-cyclase: Q4V65_06870.
Step 2: gamma-Carotene <=> beta-Carotene (R03824, EC 5.5.1.19). Catalysed by lycopene beta-cyclase: Q4V65_06870.
Step 3: beta-Carotene => beta-Cryptoxanthin. Reaction R07558.
Step 4: beta-Cryptoxanthin => Zeaxanthin. Reaction R07559.

## Further reactions
15-cis-Phytoene => all-trans-Phytofluene. 15-cis-Phytoene + Acceptor <=> all-trans-Phytofluene + Reduced acceptor (R09692, EC 1.3.99.28, 1.3.99.29, 1.3.99.31). Catalysed by phytoene desaturase: crtI (Q4V65_35995).
all-trans-Phytofluene => all-trans-zeta-Carotene. all-trans-Phytofluene + Acceptor <=> all-trans-zeta-Carotene + Reduced acceptor (R04787, EC 1.3.99.28, 1.3.99.29, 1.3.99.31). Catalysed by phytoene desaturase: crtI.
all-trans-zeta-Carotene => all-trans-Neurosporene. all-trans-zeta-Carotene + Reduced acceptor + Oxygen <=> all-trans-Neurosporene + 2 H2O + Acceptor (R04798, EC 1.3.99.26, 1.3.99.28, 1.3.99.31). Catalysed by phytoene desaturase: crtI.
all-trans-Neurosporene => Lycopene. all-trans-Neurosporene + Reduced acceptor + Oxygen <=> Lycopene + Acceptor + 2 H2O (R04800, EC 1.3.99.26, 1.3.99.31). Catalysed by phytoene desaturase: crtI.
delta-Carotene <=> alpha-Carotene (R06962, EC 5.5.1.19). Catalysed by lycopene beta-cyclase: Q4V65_06870.
all-trans-Neurosporene <=> beta-Zeacarotene (R04801, EC 5.5.1.19). Catalysed by lycopene beta-cyclase: Q4V65_06870.
beta-Zeacarotene <=> 7,8-Dihydro-beta-carotene (R07856, EC 5.5.1.19). Catalysed by lycopene beta-cyclase: Q4V65_06870.

The pathway described above: Carotenoid biosynthesis - Kutzneria buriramensis
KEGG pathway kbr00906
Class: Metabolism > Metabolism of terpenoids and polyketides
